A KEGG organism pathway
Organism: Apilactobacillus apisilvae (Prokaryotes > Bacteria > Bacilli > Apilactobacillus)
Projected from a reference pathway through KEGG orthologs, so not all of it need apply to this organism.

## Genes
MOO46_01255: amino acid racemase [K01779; EC 5.1.1.13]

The pathway described above: Nonribosomal peptide structures - Apilactobacillus apisilvae
KEGG pathway aapi01054
Class: Metabolism > Metabolism of terpenoids and polyketides
